EMBL GEMs Streptobacillus hongkongensis DSM 26322: Murein Biosynthesis
Organism: Streptobacillus hongkongensis DSM 26322
3 reactions and 3 genes.
The model file names no subsystems; reactions are grouped by the subsystem or pathway that their identifiers have in BiGG, VMH, KEGG or MetaCyc, so a group may be only a fragment of its pathway.

- 2 Undecaprenyl-diphospho-N-acetylmuramoyl-(N-acetylglucosamine)-L-ala-D-glu-meso-2,6-diaminopimeloyl-D-ala-D-ala [cytosol] => 2 H+ [cytosol] + 2 Undecaprenyl diphosphate [cytosol] + Two linked disacharide pentapeptide murein units (uncrosslinked, middle of chain) [periplasm]. Murein polymerizing transglycosylase, encoded by WP_066894615.1 or WP_066895104.1.
- Two linked disacharide pentapeptide murein units (uncrosslinked, middle of chain) => D-Alanyl-D-alanine + Two disacharide linked murein units, pentapeptide corsslinked tripeptide (A2pm->A2pm) (middle of chain) in the periplasm. Murein crosslinking transpeptidase 1B:(A2pm->A2pm) (periplasm), encoded by WP_066894558.1.
- H2O + Two disacharide linked murein units, pentapeptide corsslinked tripeptide (A2pm->A2pm) (middle of chain) => D-Alanyl-D-alanine + Two disacharide linked murein units, tripeptide crosslinked tripeptide (A2pm->A2pm) (middle of chain) in the periplasm. Murein L,D-carboxypeptidase (murein5px3p) (periplasm) (EC 3.4.17.13), no gene assigned.